# Cytoskeleton organisation > microtubular network > microtubule Tubulin heterodimer formation > gamma-Tubulin Ring Complex (gamma-TuRC) > component GCP5

Organism: Lolium perenne
Source: MapMan bin assignment (PLAZA 5.0)

Genes assigned to this bin (1):
- V3.Lp_chr5_0G1450

Identifier: 20.1.2.1.5
Parent bin: Cytoskeleton organisation > microtubular network > microtubule Tubulin heterodimer formation > gamma-Tubulin Ring Complex (gamma-TuRC)
